Novobiocin biosynthesis - Streptomyces griseoincarnatus
KEGG pathway sgro00401
Organism: Streptomyces griseoincarnatus (Prokaryotes > Bacteria > Actinomycetota > Streptomyces)
The steps and any description are KEGG's general ones. This genome's genes are matched to them by orthology.
Class: Metabolism > Biosynthesis of other secondary metabolites

Reactions
- L-Tyrosine <=> 3-(4-Hydroxyphenyl)pyruvate. L-Tyrosine + 2-Oxoglutarate <=> 3-(4-Hydroxyphenyl)pyruvate + L-Glutamate (R00734, EC 2.6.1.1, 2.6.1.9). Catalysed by aspartate aminotransferase: UBV09_09740, UBV09_19960; histidinol-phosphate aminotransferase: cobC (UBV09_07585), UBV09_08575, hisC (UBV09_16595).
- Prephenate => 3-(4-Hydroxyphenyl)pyruvate. Prephenate + NAD+ <=> 3-(4-Hydroxyphenyl)pyruvate + CO2 + NADH + H+ (R01728, EC 1.3.1.12). Catalysed by prephenate dehydrogenase: UBV09_07045.
